# Lipid metabolism > phytosterol biosynthesis > plant sterol pathway > delta7-sterol C-5 desaturase

Organism: Setaria italica
Source: MapMan bin assignment (PLAZA 5.0)

Genes assigned to this bin (1):
- Seita.5G091700

Identifier: 5.5.1.5
Parent bin: Lipid metabolism > phytosterol biosynthesis > plant sterol pathway
